One subsystem of Pcarneum (Penicillium-GEMs), a genome-scale metabolic model of Penicillium carneum: 3 reactions and 3 genes.
The model file names no subsystems; reactions are grouped by the subsystem or pathway that their identifiers have in BiGG, VMH, KEGG or MetaCyc, so a group may be only a fragment of its pathway.

reaction | equation | compartment | EC | gene rule | PMID
no name O-PYROCATECHUATE-DECARBOXYLASE-RXN | H+ + 2,3-dihydroxybenzoate ⇌ CO2 + catechol | CCO-CYTOSOL | - | PcarLCP05634S0471-2g07535 | -
no name _3-HYDROXYBUTYRYL-COA-DEHYDROGENASE-RXN | H+ + NADPH + acetoacetyl-CoA → NADP+ + (S)-3-hydroxybutanoyl-CoA | CCO-CYTOSOL | - | PcarLCP05634S0481-3g07627 | -
no name CARBOXY-CISCIS-MUCONATE-CYCLASE-RXN | 3-carboxy-2,5-dihydro-5-oxofuran-2-acetate ⇌ H+ + 3-carboxy-cis,cis-muconate | CCO-CYTOSOL | - | PcarLCP05634S0167-1g04005 | -

Subsystem: Benzoate degradation